Urea degradation in Antarctobacter heliothermus

Class: Nitrogen metabolism. Proteins placed by automatic annotation (unreviewed entries).

Sub-pathway: CO(2) and NH(3) from urea (urease route)
Step 1 of 1: urease (EC 3.5.1.5). Genes: ureB (ANTHELSMS3_00310, A0A222DYI5), ureA (ANTHELSMS3_00312, A0A222DYM0), ureC (ANTHELSMS3_00307, A0A222DZA5)
  urea + 2 H2O + H(+) = hydrogencarbonate + 2 NH4(+) [RHEA:20557]
